Cell division > cytokinesis > phragmoplast microtubule organization
Zea mays, MapMan bin assignment (MapMan store resource 537)

Identifier: 13.4.3
Parent bin: Cell division > cytokinesis
Child terms with annotated genes: Cell division > cytokinesis > phragmoplast microtubule organization > microtubule plus-end-tracking protein (EB1) (2); Cell division > cytokinesis > phragmoplast microtubule organization > Kinesin-12-regulating protein kinase (TIO) (1); Cell division > cytokinesis > phragmoplast microtubule organization > protein kinase (RUK) (2); Cell division > cytokinesis > phragmoplast microtubule organization > microtubule-based motor protein (Kinesin-10) (3); Cell division > cytokinesis > phragmoplast microtubule organization > microtubule-associated protein (MAP65-3) (2); Cell division > cytokinesis > phragmoplast microtubule organization > regulatory protein (Kinesin-12) of phragmoplast integrity (4)

Cell division > cytokinesis > phragmoplast microtubule organization > microtubule plus-end-tracking protein (EB1) (2):
LOC100279501, LOC100282235

Cell division > cytokinesis > phragmoplast microtubule organization > Kinesin-12-regulating protein kinase (TIO) (1):
- LOC103650755 (serine/threonine-protein kinase TIO)

Cell division > cytokinesis > phragmoplast microtubule organization > protein kinase (RUK) (2):
- LOC100304334 (uncharacterized LOC100304334)
- LOC103634684 (serine/threonine-protein kinase RUNKEL)

Cell division > cytokinesis > phragmoplast microtubule organization > microtubule-based motor protein (Kinesin-10) (3):
- LOC100273492 (P-loop containing nucleoside triphosphate hydrolase superfamily protein)
- Zm00001d047980
- LOC100280432 (uncharacterized LOC100280432)

Cell division > cytokinesis > phragmoplast microtubule organization > microtubule-associated protein (MAP65-3) (2):
- LOC100191450 (uncharacterized LOC100191450)
- LOC103651339 (65-kDa microtubule-associated protein 3)

Cell division > cytokinesis > phragmoplast microtubule organization > regulatory protein (Kinesin-12) of phragmoplast integrity (4):
- LOC103625706 (kinesin-like protein KIN-12G)
- LOC103633476 (kinesin-like protein KIN-12E)
- LOC103644012 (kinesin-like protein KIN-12G)
- LOC103652124 (kinesin-like protein KIN-12F)
